# beta-Lactam resistance - Halomonas beimenensis
KEGG pathway hbe01501
Organism: Halomonas beimenensis (Prokaryotes > Bacteria > other Gammaproteobacteria > Halomonas)
Genes are placed on KEGG's reference pathway by orthology. The organism may not use every step.
Class: Human Diseases > Drug resistance: antimicrobial

The beta-lactam antibiotics are the most widely used group of antibiotics, which exert their effect by interfering with the structural crosslinking of peptidoglycans in bacterial cell walls. Over the past decades, a rapid increase in the number of beta-lactam-resistant clinical isolates is observed. Bacterial resistance to beta-lactam antibiotics can be achieved by any of the following strategies: producing inactivating enzymes called beta-lactamases, altering the beta-lactam targets of penicillin-binding proteins (PBPs), reducing transport of beta-lactams into the periplasmic space via changes in porins, and using the mechanisms for exclusion of beta-lactams by way of efflux pumps. Resistance may result from intrinsic properties of organisms, through gene mutations, and through plasmid- and transposon-specified genes.

Interactions and regulation (reference wiring, genes placed by orthology)
- Key: -> activation, -| inhibition, => induced expression, =| repressed expression, --- binding, -+- dissociation, ..> indirect effect, -/- lost interaction, ... state change.
- beta-Lactam antibiotics -| mrcA; mrdA; ftsI; the complex of acrB1/acrB2 + acrA1/acrA2 + tolC
- beta-Lactam antibiotics -> ampG (indirect effect)
- ampG -> nagZ (indirect effect)
- acrR2 =| acrA1/acrA2; acrB1/acrB2

Genes
- nagZ (BEI_1629): beta N-acetyl-glucosaminidase [K01207; EC 3.2.1.52]
- acrA1 (BEI_2314): putative Co/Zn/Cd efflux system membrane fusion protein [K03585]
- acrA2 (BEI_2520): RND efflux system, membrane fusion protein [K03585]
- ftsI (BEI_1204): cell division protein FtsI, peptidoglycan synthetase [K03587; EC 3.4.16.4]
- mrcA (BEI_3169): multimodular transpeptidase-transglycosylase [K05366; EC 2.4.99.28, 3.4.16.4]
- mrdA (BEI_2204): penicillin-binding protein 2 (PBP-2) [K05515; EC 3.4.16.4]
- ampG (BEI_1306): MFS transporter, PAT family, beta-lactamase induction signal transducer AmpG [K08218]
- tolC (BEI_2521): outer membrane protein [K12340]
- acrR2 (BEI_2517): TetR/AcrR family transcriptional regulator, repressor of the mexAB-oprM multidrug resistance operon [K18135]
- acrB1 (BEI_2315): multidrug efflux pump [K18138]
- acrB2 (BEI_2519): multidrug efflux pump [K18138]
